# RNA biosynthesis > RNA polymerase II-dependent transcription > transcription initiation > TFIIf basal transcription factor heterodimer > subunit beta

Organism: Triticum dicoccoides
Source: MapMan bin assignment (PLAZA 5.0)

Genes assigned to this bin (4):
TRIDC1AG048610, TRIDC3BG051310, LOC119348930, TRIDC3AG045290

Identifier: 15.3.3.4.2
Parent bin: RNA biosynthesis > RNA polymerase II-dependent transcription > transcription initiation > TFIIf basal transcription factor heterodimer
